# Nitrogen metabolism - Marinobacter salinus
KEGG pathway msq00910
Organism: Marinobacter salinus (Prokaryotes > Bacteria > other Gammaproteobacteria > Marinobacter)
Projected from a reference pathway through KEGG orthologs, so not all of it need apply to this organism.
Class: Metabolism > Energy metabolism

The biological process of the nitrogen cycle is a complex interplay among different microorganisms catalyzing different reactions, where nitrogen is found in various oxidation states ranging from +5 in nitrate to -3 in ammonia. The core nitrogen cycle involves four reduction pathways and two oxidation pathways. Nitrogen fixation is the process of reducing atmospheric molecular nitrogen to ammonia, a biologically useful reduced form incorporated into amino acids and other vital compounds. The ability of fixing atmospheric nitrogen by the nitrogenase enzyme complex is present in restricted prokaryotes (diazotrophs). The other reduction pathways are assimilatory nitrate reduction and dissimilatory nitrate reduction both for conversion to ammonia, and denitrification. Denitrification is a respiration in which nitrate or nitrite is reduced as a terminal electron acceptor under low oxygen or anoxic conditions, producing gaseous nitrogen compounds (N2, NO and N2O) to the atmosphere. The two oxidation pathways are nitrification and anaerobic ammonium oxidation (anammox). Nitrification is the oxidation of ammonia (NH3) with oxygen into nitrite followed by the oxidation of nitrite into nitrate. The first step is performed by ammonia-oxidizing microorganisms (e.g., Nitrosomonas and Nitrosococcus) and the second step by nitrite-oxidizing microorganisms (e.g., Nitrobacter). Anammox is a biochemical process of oxidizing ammonium (NH4+) into dinitrogen gas (N2) using nitrite as an electron acceptor. It occurs in the anammoxosome, a membrane bound compartment inside the cytoplasm, of anammox bacteria (e.g., Planctomycetes).

Dissimilatory nitrate reduction, nitrate => ammonia (module M00530, partly present)
1. Nitrate => Nitrite. Nitrite + Acceptor + H2O <=> Nitrate + Reduced acceptor (R00798, EC 1.7.99.-). Catalysed by nitrate reductase / nitrite oxidoreductase, alpha subunit: BKP64_00035; nitrate reductase / nitrite oxidoreductase, beta subunit: BKP64_00040; nitrate reductase gamma subunit: BKP64_00050. Alternatively: Nitrate + Hydroquinone <=> Nitrite + Quinone + H2O (R09497, EC 1.7.5.1). Catalysed by nitrate reductase / nitrite oxidoreductase, alpha subunit: BKP64_00035; nitrate reductase / nitrite oxidoreductase, beta subunit: BKP64_00040; nitrate reductase gamma subunit: BKP64_00050.
2. Nitrite => Ammonia. Reaction R00787 or R05712. No gene is listed for this step.

Further reactions
* Nitrous oxide => Nitrogen. Nitrogen + 2 Ferricytochrome c + H2O <=> Nitrous oxide + 2 Ferrocytochrome c + 2 H+ (R02804, EC 1.7.2.4). Catalysed by nitrous-oxide reductase: BKP64_00080.
* Carbamoyl phosphate => Carbamate. ATP + Carbamate <=> ADP + Carbamoyl phosphate (R01395, EC 2.7.2.2). Catalysed by carbamate kinase: BKP64_14045.
* Ammonia => L-Glutamine. ATP + L-Glutamate + Ammonia <=> ADP + Orthophosphate + L-Glutamine (R00253, EC 6.3.1.2). Catalysed by glutamine synthetase: BKP64_17885, BKP64_09485, BKP64_12200.
* L-Glutamate <=> Ammonia. L-Glutamate + NAD+ + H2O <=> 2-Oxoglutarate + Ammonia + NADH + H+ (R00243, EC 1.4.1.2). Catalysed by glutamate dehydrogenase: BKP64_15595; glutamate dehydrogenase: BKP64_01120, BKP64_03085.
* L-Glutamate <=> Ammonia. L-Glutamate + NADP+ + H2O <=> 2-Oxoglutarate + Ammonia + NADPH + H+ (R00248, EC 1.4.1.13). Catalysed by glutamate synthase (NADPH) large chain: BKP64_11925; glutamate synthase (NADPH) small chain: BKP64_11920.
* L-Glutamine => L-Glutamate. 2 L-Glutamate + NADP+ <=> L-Glutamine + 2-Oxoglutarate + NADPH + H+ (R00114, EC 1.4.1.13). Catalysed by glutamate synthase (NADPH) large chain: BKP64_11925; glutamate synthase (NADPH) small chain: BKP64_11920.
* CO2 => HCO3-. HCO3- + H+ <=> CO2 + H2O (R10092, EC 4.2.1.1). Catalysed by carbonic anhydrase: BKP64_03090.
* 2-Nitropropane => Nitrite. Ethylnitronate + Oxygen + Reduced FMN <=> Acetaldehyde + Nitrite + FMN + H2O (R00025, EC 1.13.12.16). Catalysed by nitronate monooxygenase: BKP64_00335.
* Formamide => Ammonia + Formate. Formamide + H2O <=> Formate + Ammonia (R00524, EC 3.5.1.49). Catalysed by formamidase: BKP64_15505.

Other genes on the map
* BKP64_18860: MFS transporter [K02575]
* BKP64_18870: MFS transporter [K02575]
* BKP64_18880: antiporter [K02575]
* BKP64_00030: MFS transporter [K02575]
